A KEGG organism pathway
Organism: Xenorhabdus budapestensis (Prokaryotes > Bacteria > Enterobacteria > Xenorhabdus)
The steps and any description are KEGG's general ones. This genome's genes are matched to them by orthology.

Reactions
* Chorismate <=> Isochorismate (R01717, EC 5.4.4.2). Catalysed by menaquinone-specific isochorismate synthase: HGO23_07875.
* 2,3-Dihydroxybenzoate => Enterochelin. 6 ATP + 3 2,3-Dihydroxybenzoate + 3 L-Serine <=> Enterochelin + 6 AMP + 6 Diphosphate (R07644, EC 6.3.2.14). Catalysed by enterobactin synthetase component D / holo-[acyl-carrier protein] synthase: HGO23_15750.

Other genes on the map
* HGO23_09215: salicylate synthase [K04783; EC 6.3.2.-]
* HGO23_09235: amino acid adenylation domain-containing protein [K04784]
* HGO23_09225: Gfo/Idh/MocA family oxidoreductase [K04785]
* HGO23_09230: amino acid adenylation domain-containing protein [K04786]

The pathway described above: Biosynthesis of siderophore group nonribosomal peptides - Xenorhabdus budapestensis
KEGG pathway xbu01053
Class: Metabolism > Metabolism of terpenoids and polyketides
